Iron-sulfur cluster biogenesis
Gallus gallus pathway, WikiPathways WP5152
This pathway was inferred from Homo sapiens pathway WP5152.gpml (WP5152_r137686) with a 100.0% conversion rate.
Classified as: regulatory pathway; iron-sulfur cluster protein biogenesis pathway

This pathway describes the biogenesis of iron-sulphur clusters. Iron-sulphur clusters bind to proteins and are essential components of respiratory electron transfer complexes as well as many other biological processes. 
This pathway was modeled based on Fig 2a from Rouault and Tong.

How the pathway is wired:
- (NFS1, ISCU) leads to Cytosolic Fe-S proteins (promoted by (FXN, NFU1); dashed line)
- (NFS1, ISCU) leads to (NUBP2, NUBP1, [4Fe-4S] cluster) (dashed line)
- (NUBP2, NUBP1, [4Fe-4S] cluster) leads to Cytosolic Fe-S proteins (catalysed by (NARF, NUBP1, CIAO2B); dashed line)
- (ISCU, S) leads to [4Fe-4S] cluster [mitochondria] (dashed line)
- [4Fe-4S] cluster [mitochondria] leads to [4Fe-4S] cluster [mitochondria] (catalysed by ABCB7 [mitochondria]; dashed line)
- [4Fe-4S] cluster [mitochondria] leads to Mitochondrial Fe-S proteins (catalysed by (HSPA9, HSCB, GLRX5); dashed line)
- L-cysteine [mitochondria] leads to S [mitochondria] (catalysed by NFS1)
- Fe is converted to Fe (catalysed by FXN [mitochondria])
- Fe leads to ([4Fe-4S] cluster, ISCU) (dashed line)
- e- [mitochondria] leads to [4Fe-4S] cluster [mitochondria] (catalysed by (FDX1, FDXR))

Members (15): NFS1, LYRM4, ISCU, FXN, FDX1, FDXR, ABCB7, HSPA9, HSCB, GLRX5, NUBP2, NUBP1, NARF, CIAO2B, NFU1

Compounds: e- (CHEBI:10545), L-cysteine (CHEBI:17561), Fe (CHEBI:18248), [4Fe-4S] cluster (CHEBI:49883), S (CHEBI:26833)

References:
- Rouault TA et al. (2008) Iron-sulfur cluster biogenesis and human disease. Trends Genet. PMID 18606475
- Friemel M et al. (2017) The N-Terminus of Iron-Sulfur Cluster Assembly Factor ISD11 Is Crucial for Subcellular Targeting and Interaction with l-Cysteine Desulfurase NFS1. Biochemistry. PMID 28271877